Organism: Planococcus maritimus. Proteins placed by automatic annotation (unreviewed entries).

Member: phosphatidylglycerol--prolipoprotein diacylglyceryl transferase (EC 2.5.1.145). Genes: lgt (H1Q58_05495, A0A7D7MI28)
  L-cysteinyl-[prolipoprotein] + a 1,2-diacyl-sn-glycero-3-phospho-(1'-sn-glycerol) = an S-1,2-diacyl-sn-glyceryl-L-cysteinyl-[prolipoprotein] + sn-glycerol 1-phosphate + H(+) [RHEA:56712]

Pathway: lipoprotein biosynthesis (diacylglyceryl transfer) (protein modification) in Planococcus maritimus.
